Chromatin organisation > post-translational histone modification > histone methylation > lysine methylation > class-I histone methyltransferase activities > PRC2 histone methylation complex > associated protein factors > chromatin-silencing modulator (ALP2)
Glycine max, MapMan bin assignment (MapMan store resource 533)

Identifier: 12.3.1.1.2.1.2.5
Parent bin: Chromatin organisation > post-translational histone modification > histone methylation > lysine methylation > class-I histone methyltransferase activities > PRC2 histone methylation complex > associated protein factors

Genes assigned to this bin (2):
- LOC100776590 (uncharacterized LOC100776590)
- LOC102663205 (uncharacterized LOC102663205)
